One subsystem of 1433513.3 (emmamglass/ProbioticsAndWomensHealth), a genome-scale metabolic model of Streptococcus gwangjuensis: 14 reactions and 18 genes.
The model file names no subsystems; reactions are grouped by the subsystem or pathway that their identifiers have in BiGG, VMH, KEGG or MetaCyc, so a group may be only a fragment of its pathway.
Gene identifiers with a prefix, such as sgw:D7D53_03280, appear to be sequence matches in KEGG and can belong to other species.

- Ribose 1-phosphate <-> alpha-D-Ribose 5-phosphate in the cytosol. Phosphoglucomutase (EC 5.4.2.2, 5.4.2.7), encoded by sgw:D7D53_03280 or sgw:D7D53_03910 or salx:SALLE_v1c03860.
- D-Xylulose5-phosphate + alpha-D-Ribose 5-phosphate <-> Sedoheptulose7-phosphate + Glyceraldehyde3-phosphate in the cytosol. Transketolase (EC 2.2.1.1), encoded by sgw:D7D53_08275 or sgw:D7D53_08485 or sgw:D7D53_08480 or apv:Apar_0129.
- deoxyribose-5-phosphate <-> Acetaldehyde + Glyceraldehyde3-phosphate in the cytosol. 2-Deoxy-D-Ribose-5-Phosphate Acetaldehyde-Lyase (D-Glyceraldehyde-3-Phosphate-Forming) (EC 4.1.2.4), encoded by sgw:D7D53_02780.
- D-Xylulose5-phosphate + D-Erythrose4-phosphate <-> Glyceraldehyde3-phosphate + 6-O-phosphonato-beta-D-fructofuranose in the cytosol. D-Fructose 6-phosphate:D-glyceraldehyde-3-phosphate glycolaldehyde transferase (EC 2.2.1.1), encoded by sgw:D7D53_08275 or sgw:D7D53_08485 or sgw:D7D53_08480 or apv:Apar_0129.
- deoxyribose-1-phosphate <-> deoxyribose-5-phosphate in the cytosol. 2-Deoxy-D-ribose 1-phosphate 1,5-phosphomutase (EC 5.4.2.7), encoded by sgw:D7D53_03280.
- ADP + H+ + deoxyribose-5-phosphate <-> Thyminose + ATP in the cytosol. Deoxyribokinase (EC 2.7.1.15), encoded by mbj:KQ51_01759.
- beta-D-Glucose 6-phosphate + NADP <-> NADPH + H+ + 6-phospho-D-glucono-1-5-lactone in the cytosol. 6-phosphoglucose dehydrogenase (EC 1.1.1.49), encoded by sgw:D7D53_03750.
- 6-phospho-D-glucono-1-5-lactone + H2O <-> H+ + 6-Phospho-D-gluconate in the cytosol. 6-Phosphogluconolactonase (EC 3.1.1.31), encoded by sgw:D7D53_04815.
- 6-Phospho-D-gluconate + NADP <-> D-Ribulose5-phosphate + NADPH + CO2 in the cytosol. Phosphogluconate Dehydrogenase (Decarboxylating) (EC 1.1.1.351, 1.1.1.44), encoded by snu:SPNA45_01674 or smb:smi_1750.
- D-Ribulose5-phosphate <-> D-Xylulose5-phosphate in the cytosol. Erythrose-4-Phosphate Epimerase (EC 5.1.3.1), encoded by sgw:D7D53_07650.
- ribose-5-phosphate <-> D-Ribulose5-phosphate in the cytosol. 5-phosphoribose isomerase (EC 5.3.1.6), encoded by sgw:D7D53_03275.
- D-Ribose + ATP <-> ADP + H+ + ribose-5-phosphate in the cytosol. Ribokinase (EC 2.7.1.15), encoded by mbj:KQ51_01759.
- ATP + ribose-5-phosphate <-> AMP + H+ + PRPP in the cytosol. 5-phosphoribose pyrophosphorylase (EC 2.7.6.1), encoded by sgw:D7D53_08925 or sgw:D7D53_03845.
- Glycerate + ATP <-> ADP + H+ + 2-Phospho-D-glycerate in the cytosol. ATP:(R)-glycerate 2-phosphotransferase (EC 2.7.1.-, 2.7.1.165, 2.7.1.31), encoded by smb:smi_1161.

Genes: sgw:D7D53_02780, sgw:D7D53_08275, sgw:D7D53_08485, sgw:D7D53_08480, apv:Apar_0129, sgw:D7D53_08925, sgw:D7D53_03845, snu:SPNA45_01674, smb:smi_1750, sgw:D7D53_04815, sgw:D7D53_03280, sgw:D7D53_03910, salx:SALLE_v1c03860, sgw:D7D53_03750, sgw:D7D53_07650, mbj:KQ51_01759, smb:smi_1161, sgw:D7D53_03275

Subsystem: Pentose phosphate pathway